o-diquinones biosynthesis

Organism: Musa balbisiana
Source: MbalbisianaCyc enzyme list, placed on PMN pathways by enzyme name (computationally predicted pathway/genome database)

Identifier: PWY-6752
Synonyms: biosynthesis of o-diquinones; fruit browning
Pathway class: Aromatic Compound Biosynthesis
Expected taxonomic range: Embryophyta
Expected taxonomic range: Embryophyta
References: PMID 20039636, 7948897, 15826049, 7678763, 8098228

Summary (from the reference record of this pathway):
One of the reasons for fruit browning is the catalytic oxidation of phenolic substrates by polyphenoloxidase (PPO). Polyphenol oxidases catalyze two distinct reactions: the hydroxylation of monophenols to o-diphenols (EC 1.14.18.1), and the dehydrogenation of o-dihydroxyphenols to o-quinones (EC 1.10.3.1). The products of the latter reaction are strong electrophiles that autoxidize, forming melanin, and are also capable of covalently modifying and crosslinking a variety of cellular nucleophiles. The formation of quinone adducts, usually brown or black, is the primary effect of PPO on fruit browning [PMID 7678763]. Some PPO endogenous substrates that have been identified in the pericarp tissues include flavan-3-ols and their dimers in lychee and longan, proanthocyanidins, (+)-catechin, and phlorizin in apple, dopamine in banana, and (-)-epicatechin and proanthocyanidin A2 in rambutan [PMID 20722899]. This pathway shows the biosynthesis of a typical o-diquinone, 1,2-benzoquinone, by the action of catechol oxidases in potato tubers [PMID 7678763] and fruits of tomato plants [PMID 8098228]. In tomato the PPOs belong to a gene family of seven members. They fall into three structural classes and all are located on chromosome 8. The PPOs encode copper-binding sites typical of bacterial and fungal PPOs [PMID 8098228]. Understanding this pathway is crucial to finding ways of delaying or preventing browning, as pericarp browning of fruits has serious commercial implications for storage and transport

Steps:
1. 2 catechol + dioxygen => 2 H2O + 2 1,2-benzoquinone (EC 1.10.3.1; CATECHOL-OXIDASE-RXN)
   enzyme: catechol oxidase, encoded by ITC1587_BCHR10_G30706, ITC1587_BCHRUN_RANDOM_G38626, ITC1587_BCHR6_G17844, ITC1587_BCHRUN_RANDOM_G39144, ITC1587_BCHRUN_RANDOM_G39145, ITC1587_BCHR8_G21502, ITC1587_BCHR7_G18863, ITC1587_BCHR7_G18870, ITC1587_BCHR8_G25049

Genes (9): ITC1587_BCHR10_G30706, ITC1587_BCHRUN_RANDOM_G38626, ITC1587_BCHR6_G17844, ITC1587_BCHRUN_RANDOM_G39144, ITC1587_BCHRUN_RANDOM_G39145, ITC1587_BCHR8_G21502, ITC1587_BCHR7_G18863, ITC1587_BCHR7_G18870, ITC1587_BCHR8_G25049
